Organism: Sphingobium wenxiniae. Proteins placed by automatic annotation (unreviewed entries).

Sub-pathway: FAD from FMN
Step 1 of 1: FAD synthase (EC 2.7.7.2); riboflavin kinase (EC 2.7.1.26). Genes: ATN00_10900 (A0A0S3EZ56), IQ35_00463 (A0A562KR32)
  FMN + ATP + H(+) = FAD + diphosphate [RHEA:17237]
  riboflavin + ATP = FMN + ADP + H(+) [RHEA:14357]

Pathway: FAD biosynthesis (cofactor biosynthesis) in Sphingobium wenxiniae.
